Fe-Mo cofactor biosynthesis in Labilibaculum manganireducens

Class: Cofactor biosynthesis. Proteins placed by automatic annotation (unreviewed entries).

Other members. Genes: BZG01_11960 (A0A2N3I6Y8), BZG01_11950 (A0A2N3I6Z0), BZG01_05330 (A0A2N3ID01), BZG01_05310 (A0A2N3ID11)
